A KEGG organism pathway
Organism: Agromyces aureus (Prokaryotes > Bacteria > Actinomycetota > Agromyces)
The steps and any description are KEGG's general ones. This genome's genes are matched to them by orthology.

Reaction sequence 1
Step 1: L-Glutamate => L-Glutamyl 5-phosphate. ATP + L-Glutamate <=> ADP + L-Glutamyl 5-phosphate (R00239, EC 2.7.2.11). Catalysed by glutamate 5-kinase: ATC03_09895.
Step 2: L-Glutamyl 5-phosphate => L-Glutamate 5-semialdehyde. L-Glutamate 5-semialdehyde + Orthophosphate + NADP+ <=> L-Glutamyl 5-phosphate + NADPH + H+ (R03313, EC 1.2.1.41). Catalysed by glutamate-5-semialdehyde dehydrogenase: ATC03_09900.
Step 3: L-Glutamate 5-semialdehyde <=> (S)-1-Pyrroline-5-carboxylate. L-Glutamate 5-semialdehyde <=> (S)-1-Pyrroline-5-carboxylate + H2O (R03314). Non-enzymatic.
Step 4: (S)-1-Pyrroline-5-carboxylate <=> L-Proline. L-Proline + NADP+ <=> (S)-1-Pyrroline-5-carboxylate + NADPH + H+ (R01251, EC 1.5.1.2). Catalysed by pyrroline-5-carboxylate reductase: ATC03_01555.

Reaction sequence 2
Step 1: L-Arginine => L-Ornithine. L-Arginine + H2O <=> L-Ornithine + Urea (R00551, EC 3.5.3.1). Catalysed by arginase: ATC03_13670.
Step 2: L-Ornithine => Putrescine. L-Ornithine <=> Putrescine + CO2 (R00670, EC 4.1.1.17). Catalysed by ornithine decarboxylase: ATC03_05880.

Reaction sequence 3
Step 1: L-Proline => (S)-1-Pyrroline-5-carboxylate. L-Proline + Quinone <=> (S)-1-Pyrroline-5-carboxylate + Hydroquinone (R01253, EC 1.5.5.2). Catalysed by RHH-type transcriptional regulator, proline utilization regulon repressor / proline dehydrogenase / delta 1-pyrroline-5-carboxylate dehydrogenase: ATC03_00935.
Step 2: (S)-1-Pyrroline-5-carboxylate <=> L-Glutamate 5-semialdehyde. L-Glutamate 5-semialdehyde <=> (S)-1-Pyrroline-5-carboxylate + H2O (R03314). Non-enzymatic.
Step 3: L-Glutamate 5-semialdehyde => L-Glutamate. L-Glutamate 5-semialdehyde + NADP+ + H2O <=> L-Glutamate + NADPH + H+ (R13148, EC 1.2.1.88). Catalysed by RHH-type transcriptional regulator, proline utilization regulon repressor / proline dehydrogenase / delta 1-pyrroline-5-carboxylate dehydrogenase: ATC03_00935.

Further reactions
(S)-1-Pyrroline-5-carboxylate <=> L-Proline. L-Proline + NAD+ <=> (S)-1-Pyrroline-5-carboxylate + NADH + H+ (R01248, EC 1.5.1.2). Catalysed by pyrroline-5-carboxylate reductase: ATC03_01555.
4-Guanidinobutanamide => 4-Guanidinobutanoate. 4-Guanidinobutanamide + H2O <=> 4-Guanidinobutanoate + Ammonia (R03180, EC 3.5.1.4). Catalysed by amidase: ATC03_13710, ATC03_16995.
5-Guanidino-2-oxopentanoate => 4-Guanidinobutanal. 5-Guanidino-2-oxopentanoate <=> 4-Guanidinobutanal + CO2 (R03178, EC 4.1.1.75). Catalysed by 5-guanidino-2-oxopentanoate decarboxylase: ATC03_03680.
Agmatine => N-Carbamoylputrescine. Agmatine + H2O <=> N-Carbamoylputrescine + Ammonia (R01416, EC 3.5.3.12). Catalysed by agmatine deiminase: ATC03_17000.
Putrescine => 4-Aminobutyraldehyde. Putrescine + Oxygen + H2O <=> 4-Aminobutyraldehyde + Ammonia + Hydrogen peroxide (R01151, EC 1.4.3.10). Catalysed by putrescine oxidase: ATC03_02650.
Putrescine => N-Acetylputrescine. Acetyl-CoA + Putrescine <=> CoA + N-Acetylputrescine (R01154, EC 2.3.1.57). Catalysed by diamine N-acetyltransferase: ATC03_05905.
L-Glutamate 5-semialdehyde => L-Glutamate. L-Glutamate 5-semialdehyde + NAD+ + H2O <=> L-Glutamate + NADH + H+ (R00245, EC 1.2.1.88). Catalysed by RHH-type transcriptional regulator, proline utilization regulon repressor / proline dehydrogenase / delta 1-pyrroline-5-carboxylate dehydrogenase: ATC03_00935.
(S)-1-Pyrroline-5-carboxylate => L-Glutamate. (S)-1-Pyrroline-5-carboxylate + NAD+ + 2 H2O <=> L-Glutamate + NADH + H+ (R00707, EC 1.2.1.88). Catalysed by RHH-type transcriptional regulator, proline utilization regulon repressor / proline dehydrogenase / delta 1-pyrroline-5-carboxylate dehydrogenase: ATC03_00935.
L-1-Pyrroline-3-hydroxy-5-carboxylate => Hydroxyproline. Hydroxyproline + NAD+ <=> L-1-Pyrroline-3-hydroxy-5-carboxylate + NADH + H+ (R03291, EC 1.5.1.2). Catalysed by pyrroline-5-carboxylate reductase: ATC03_01555.
L-1-Pyrroline-3-hydroxy-5-carboxylate => Hydroxyproline. Hydroxyproline + NADP+ <=> L-1-Pyrroline-3-hydroxy-5-carboxylate + NADPH + H+ (R03293, EC 1.5.1.2). Catalysed by pyrroline-5-carboxylate reductase: ATC03_01555.
L-4-Hydroxyglutamate semialdehyde => L-erythro-4-Hydroxyglutamate. L-erythro-4-Hydroxyglutamate + NADH + H+ <=> L-4-Hydroxyglutamate semialdehyde + NAD+ + H2O (R05051, EC 1.2.1.88). Catalysed by RHH-type transcriptional regulator, proline utilization regulon repressor / proline dehydrogenase / delta 1-pyrroline-5-carboxylate dehydrogenase: ATC03_00935.
L-erythro-4-Hydroxyglutamate => (4R)-4-Hydroxy-2-oxoglutarate. L-erythro-4-Hydroxyglutamate + 2-Oxoglutarate <=> (4R)-4-Hydroxy-2-oxoglutarate + L-Glutamate (R05052, EC 2.6.1.1). Catalysed by aspartate aminotransferase: ATC03_02800.
L-1-Pyrroline-3-hydroxy-5-carboxylate => L-erythro-4-Hydroxyglutamate. L-1-Pyrroline-3-hydroxy-5-carboxylate + NAD+ + 2 H2O <=> L-erythro-4-Hydroxyglutamate + NADH + H+ (R04444, EC 1.2.1.88). Catalysed by RHH-type transcriptional regulator, proline utilization regulon repressor / proline dehydrogenase / delta 1-pyrroline-5-carboxylate dehydrogenase: ATC03_00935.
L-1-Pyrroline-3-hydroxy-5-carboxylate => L-erythro-4-Hydroxyglutamate. L-1-Pyrroline-3-hydroxy-5-carboxylate + NADP+ + 2 H2O <=> L-erythro-4-Hydroxyglutamate + NADPH + H+ (R04445, EC 1.2.1.88). Catalysed by RHH-type transcriptional regulator, proline utilization regulon repressor / proline dehydrogenase / delta 1-pyrroline-5-carboxylate dehydrogenase: ATC03_00935.
L-Proline <=> D-Proline (R01255, EC 5.1.1.4). Catalysed by proline racemase: ATC03_15650.
D-Proline => 1-Pyrroline-2-carboxylate. D-Proline + Oxygen <=> 1-Pyrroline-2-carboxylate + Hydrogen peroxide (R02894, EC 1.4.3.3). Catalysed by D-amino-acid oxidase: ATC03_19340.

Other genes on the map
ATC03_03685: agmatinase [K25365; EC 3.5.3.7, 3.5.3.10]

This pathway is Arginine and proline metabolism - Agromyces aureus.
KEGG pathway agy00330
Class: Metabolism > Amino acid metabolism

Modules complete in this genome
Polyamine biosynthesis, arginine => ornithine => putrescine (M00134)
Proline biosynthesis, glutamate => proline (M00015)
Proline degradation, proline => glutamate (M00970)
